Pathway: Purine metabolism - Corynebacterium poyangense
KEGG pathway cpoy00230
Organism: Corynebacterium poyangense (Prokaryotes > Bacteria > Actinomycetota > Corynebacterium)
The steps and any description are KEGG's general ones. This genome's genes are matched to them by orthology.
Class: Metabolism > Nucleotide metabolism

De novo purine biosynthesis, PRPP + glutamine => IMP (module M00048, complete in this genome)
1. 5-Phospho-alpha-D-ribose 1-diphosphate + L-Glutamine => 5-Phosphoribosylamine. 5-Phosphoribosylamine + Diphosphate + L-Glutamate <=> L-Glutamine + 5-Phospho-alpha-D-ribose 1-diphosphate + H2O (R01072, EC 2.4.2.14). Catalysed by amidophosphoribosyltransferase: GP475_10200.
2. 5-Phosphoribosylamine => 5'-Phosphoribosylglycinamide. ATP + 5-Phosphoribosylamine + Glycine <=> ADP + Orthophosphate + 5'-Phosphoribosylglycinamide (R04144, EC 6.3.4.13). Catalysed by phosphoribosylamine---glycine ligase: purD (GP475_10275).
3. 5'-Phosphoribosylglycinamide => 5'-Phosphoribosyl-N-formylglycinamide. 10-Formyltetrahydrofolate + 5'-Phosphoribosylglycinamide <=> Tetrahydrofolate + 5'-Phosphoribosyl-N-formylglycinamide (R04325, EC 2.1.2.2). Catalysed by phosphoribosylglycinamide formyltransferase 1: GP475_03785. Alternatively: Formate + ATP + 5'-Phosphoribosylglycinamide <=> ADP + Orthophosphate + 5'-Phosphoribosyl-N-formylglycinamide (R06974, EC 6.3.1.21). Catalysed by phosphoribosylglycinamide formyltransferase 2: purT (GP475_11075).
4. 5'-Phosphoribosyl-N-formylglycinamide => 2-(Formamido)-N1-(5'-phosphoribosyl)acetamidine. ATP + 5'-Phosphoribosyl-N-formylglycinamide + L-Glutamine + H2O <=> ADP + Orthophosphate + 2-(Formamido)-N1-(5'-phosphoribosyl)acetamidine + L-Glutamate (R04463, EC 6.3.5.3). Catalysed by phosphoribosylformylglycinamidine synthase subunit PurS: purS (GP475_10255); phosphoribosylformylglycinamidine synthase subunit PurQ / glutaminase: purQ (GP475_10250); phosphoribosylformylglycinamidine synthase subunit PurL: purL (GP475_10245).
5. 2-(Formamido)-N1-(5'-phosphoribosyl)acetamidine => Aminoimidazole ribotide. ATP + 2-(Formamido)-N1-(5'-phosphoribosyl)acetamidine <=> ADP + Orthophosphate + Aminoimidazole ribotide (R04208, EC 6.3.3.1). Catalysed by phosphoribosylformylglycinamidine cyclo-ligase: GP475_10195.
6. Aminoimidazole ribotide => 5-Carboxyamino-1-(5-phospho-D-ribosyl)imidazole. ATP + Aminoimidazole ribotide + HCO3- <=> ADP + Orthophosphate + 5-Carboxyamino-1-(5-phospho-D-ribosyl)imidazole (R07404, EC 6.3.4.18). Catalysed by 5-(carboxyamino)imidazole ribonucleotide synthase: GP475_03085.
7. 5-Carboxyamino-1-(5-phospho-D-ribosyl)imidazole <=> 1-(5-Phospho-D-ribosyl)-5-amino-4-imidazolecarboxylate (R07405, EC 5.4.99.18). Catalysed by 5-(carboxyamino)imidazole ribonucleotide mutase: purE (GP475_03090).
8. 1-(5-Phospho-D-ribosyl)-5-amino-4-imidazolecarboxylate <=> 1-(5'-Phosphoribosyl)-5-amino-4-(N-succinocarboxamide)-imidazole. ATP + 1-(5-Phospho-D-ribosyl)-5-amino-4-imidazolecarboxylate + L-Aspartate <=> ADP + Orthophosphate + 1-(5'-Phosphoribosyl)-5-amino-4-(N-succinocarboxamide)-imidazole (R04591, EC 6.3.2.6). Catalysed by phosphoribosylaminoimidazole-succinocarboxamide synthase: GP475_10265.
9. 1-(5'-Phosphoribosyl)-5-amino-4-(N-succinocarboxamide)-imidazole <=> 1-(5'-Phosphoribosyl)-5-amino-4-imidazolecarboxamide. 1-(5'-Phosphoribosyl)-5-amino-4-(N-succinocarboxamide)-imidazole <=> Fumarate + 1-(5'-Phosphoribosyl)-5-amino-4-imidazolecarboxamide (R04559, EC 4.3.2.2). Catalysed by adenylosuccinate lyase: GP475_10270.
10. 1-(5'-Phosphoribosyl)-5-amino-4-imidazolecarboxamide => 1-(5'-Phosphoribosyl)-5-formamido-4-imidazolecarboxamide. 10-Formyltetrahydrofolate + 1-(5'-Phosphoribosyl)-5-amino-4-imidazolecarboxamide <=> Tetrahydrofolate + 1-(5'-Phosphoribosyl)-5-formamido-4-imidazolecarboxamide (R04560, EC 2.1.2.3). Catalysed by phosphoribosylaminoimidazolecarboxamide formyltransferase / IMP cyclohydrolase: purH (GP475_03790).
11. 1-(5'-Phosphoribosyl)-5-formamido-4-imidazolecarboxamide <=> IMP. IMP + H2O <=> 1-(5'-Phosphoribosyl)-5-formamido-4-imidazolecarboxamide (R01127, EC 3.5.4.10). Catalysed by phosphoribosylaminoimidazolecarboxamide formyltransferase / IMP cyclohydrolase: purH.

Guanine ribonucleotide biosynthesis, IMP => GDP,GTP (module M00050, complete in this genome)
1. IMP => Xanthosine 5'-phosphate. IMP + NAD+ + H2O <=> Xanthosine 5'-phosphate + NADH + H+ (R01130, EC 1.1.1.205). Catalysed by IMP dehydrogenase: guaB (GP475_02760), GP475_02765.
2. Xanthosine 5'-phosphate => GMP. ATP + Xanthosine 5'-phosphate + Ammonia <=> AMP + Diphosphate + GMP (R01230, EC 6.3.5.2). Catalysed by GMP synthase (glutamine-hydrolysing): guaA (GP475_02770), GP475_06065. Alternatively: ATP + Xanthosine 5'-phosphate + L-Glutamine + H2O <=> AMP + Diphosphate + GMP + L-Glutamate (R01231, EC 6.3.5.2). Catalysed by GMP synthase (glutamine-hydrolysing): guaA, GP475_06065.
3. GMP <=> GDP. ATP + GMP <=> ADP + GDP (R00332, EC 2.7.4.8). Catalysed by guanylate kinase: GP475_06310.
4. GDP <=> GTP. ATP + GDP <=> ADP + GTP (R00330, EC 2.7.4.6). Catalysed by nucleoside-diphosphate kinase: GP475_09150.

Adenine ribonucleotide biosynthesis, IMP => ADP,ATP (module M00049, complete in this genome)
1. IMP => N6-(1,2-Dicarboxyethyl)-AMP. GTP + IMP + L-Aspartate <=> GDP + Orthophosphate + N6-(1,2-Dicarboxyethyl)-AMP (R01135, EC 6.3.4.4). Catalysed by adenylosuccinate synthase: GP475_11080.
2. N6-(1,2-Dicarboxyethyl)-AMP => AMP. N6-(1,2-Dicarboxyethyl)-AMP <=> Fumarate + AMP (R01083, EC 4.3.2.2). Catalysed by adenylosuccinate lyase: GP475_10270.
3. AMP <=> ADP. ATP + AMP <=> 2 ADP (R00127, EC 2.7.4.3). Catalysed by adenylate kinase: GP475_02465.
4. ADP <=> ATP. ATP + NDP <=> ADP + Nucleoside triphosphate (R00331, EC 2.7.4.6). Catalysed by nucleoside-diphosphate kinase: GP475_09150.

Deoxyribonucleotide biosynthesis, ADP/GDP/CDP/UDP => dATP/dGTP/dCTP/dUTP (module M00053, complete in this genome)
1. ADP => dADP. dADP + Thioredoxin disulfide + H2O <=> Thioredoxin + ADP (R02017, EC 1.17.4.1). Catalysed by ribonucleoside-diphosphate reductase alpha chain: nrdE (GP475_09855); ribonucleoside-diphosphate reductase beta chain: nrdF (GP475_09840).
2. dADP <=> dATP. ATP + dADP <=> ADP + dATP (R01137, EC 2.7.4.6). Catalysed by nucleoside-diphosphate kinase: GP475_09150.
3. New starting compound: GDP => dGDP. dGDP + Thioredoxin disulfide + H2O <=> GDP + Thioredoxin (R02019, EC 1.17.4.1). Catalysed by ribonucleoside-diphosphate reductase alpha chain: nrdE; ribonucleoside-diphosphate reductase beta chain: nrdF.
4. dGDP <=> dGTP. ATP + dGDP <=> ADP + dGTP (R01857, EC 2.7.4.6). Catalysed by nucleoside-diphosphate kinase: GP475_09150.
5. New starting compound: CDP => dCDP. dCDP + Thioredoxin disulfide + H2O <=> Thioredoxin + CDP (R02024, EC 1.17.4.1). Catalysed by ribonucleoside-diphosphate reductase alpha chain: nrdE; ribonucleoside-diphosphate reductase beta chain: nrdF.
6. dCDP => dCTP. ATP + dCDP <=> ADP + dCTP (R02326, EC 2.7.4.6). Catalysed by nucleoside-diphosphate kinase: GP475_09150.
7. New starting compound: UDP => dUDP. dUDP + Thioredoxin disulfide + H2O <=> Thioredoxin + UDP (R02018, EC 1.17.4.1). Catalysed by ribonucleoside-diphosphate reductase alpha chain: nrdE; ribonucleoside-diphosphate reductase beta chain: nrdF.
8. dUDP => dUTP. ATP + dUDP <=> ADP + dUTP (R02331, EC 2.7.4.6). Catalysed by nucleoside-diphosphate kinase: GP475_09150.

Adenine ribonucleotide degradation, AMP => Urate (module M00958, partly present)
1. AMP => IMP. Reaction R00181. No gene is listed for this step.
2. IMP => Inosine. IMP + H2O <=> Inosine + Orthophosphate (R01126, EC 3.1.3.5). Catalysed by 5'-nucleotidase: GP475_08205.
3. From the substrate of step 1: AMP => Adenosine. AMP + H2O <=> Adenosine + Orthophosphate (R00183, EC 3.1.3.5). Catalysed by 5'-nucleotidase: GP475_08205.
4. Adenosine => Inosine. Adenosine + H2O <=> Inosine + Ammonia (R01560, EC 3.5.4.4). Catalysed by purine-nucleoside/S-methyl-5'-thioadenosine phosphorylase / adenosine deaminase: pgeF (GP475_07815).
5. Inosine <=> Hypoxanthine. Inosine + Orthophosphate <=> Hypoxanthine + alpha-D-Ribose 1-phosphate (R01863, EC 2.4.2.1). Catalysed by purine-nucleoside phosphorylase: deoD (GP475_07400); purine-nucleoside/S-methyl-5'-thioadenosine phosphorylase / adenosine deaminase: pgeF.
6. Hypoxanthine => Xanthine. Reaction R01768 or R01769. No gene is listed for this step.
7. Xanthine => Urate. Reaction R02103 or R02107. No gene is listed for this step.

Guanine ribonucleotide degradation, GMP => Urate (module M00959, partly present)
1. GMP => Guanosine. GMP + H2O <=> Guanosine + Orthophosphate (R01227, EC 3.1.3.5). Catalysed by 5'-nucleotidase: GP475_08205.
2. Guanosine <=> Guanine. Guanosine + Orthophosphate <=> Guanine + alpha-D-Ribose 1-phosphate (R02147, EC 2.4.2.1). Catalysed by purine-nucleoside phosphorylase: deoD; purine-nucleoside/S-methyl-5'-thioadenosine phosphorylase / adenosine deaminase: pgeF.
3. Guanine => Xanthine. Reaction R01676. No gene is listed for this step.
4. Xanthine => Urate. Reaction R02103 or R02107. No gene is listed for this step.

Further reactions
  D-Ribose 5-phosphate => 5-Phospho-alpha-D-ribose 1-diphosphate. ATP + D-Ribose 5-phosphate <=> AMP + 5-Phospho-alpha-D-ribose 1-diphosphate (R01049, EC 2.7.6.1). Catalysed by ribose-phosphate pyrophosphokinase: GP475_04135.
  1-(5'-Phosphoribosyl)-5-amino-4-imidazolecarboxamide <=> 5-Amino-4-imidazolecarboxyamide. 1-(5'-Phosphoribosyl)-5-amino-4-imidazolecarboxamide + Diphosphate <=> 5-Amino-4-imidazolecarboxyamide + 5-Phospho-alpha-D-ribose 1-diphosphate (R04378, EC 2.4.2.7). Catalysed by adenine phosphoribosyltransferase: GP475_06485.
  Hypoxanthine => IMP. IMP + Diphosphate <=> Hypoxanthine + 5-Phospho-alpha-D-ribose 1-diphosphate (R01132, EC 2.4.2.8). Catalysed by hypoxanthine phosphoribosyltransferase: hpt (GP475_10720).
  Adenine <=> Deoxyadenosine. Deoxyadenosine + Orthophosphate <=> Adenine + 2-Deoxy-D-ribose 1-phosphate (R02557, EC 2.4.2.1). Catalysed by purine-nucleoside phosphorylase: deoD.
  dAMP <=> dADP. ATP + dAMP <=> ADP + dADP (R01547, EC 2.7.4.3). Catalysed by adenylate kinase: GP475_02465.
  dAMP <=> Deoxyadenosine. dAMP + H2O <=> Deoxyadenosine + Orthophosphate (R02088, EC 3.1.3.5). Catalysed by 5'-nucleotidase: GP475_08205.
  Deoxyinosine <=> Hypoxanthine. Deoxyinosine + Orthophosphate <=> Hypoxanthine + 2-Deoxy-D-ribose 1-phosphate (R02748, EC 2.4.2.1). Catalysed by purine-nucleoside phosphorylase: deoD.
  AMP <=> Adenine. AMP + Diphosphate <=> Adenine + 5-Phospho-alpha-D-ribose 1-diphosphate (R00190, EC 2.4.2.7). Catalysed by adenine phosphoribosyltransferase: GP475_06485.
  Inosine => Hypoxanthine. Inosine + H2O <=> Hypoxanthine + D-Ribose (R01770, EC 3.2.2.1, 3.2.2.2). Catalysed by purine nucleosidase: GP475_01195; inosine/uridine nucleosidase: rihB (GP475_00525).
  Adenosine => Adenine. Adenosine + H2O <=> Adenine + D-Ribose (R01245, EC 3.2.2.1). Catalysed by purine nucleosidase: GP475_01195.
  Adenosine <=> Adenine. Adenosine + Orthophosphate <=> Adenine + alpha-D-Ribose 1-phosphate (R01561, EC 2.4.2.1). Catalysed by purine-nucleoside phosphorylase: deoD; purine-nucleoside/S-methyl-5'-thioadenosine phosphorylase / adenosine deaminase: pgeF.
  Xanthine => Xanthosine 5'-phosphate. Xanthosine 5'-phosphate + Diphosphate <=> Xanthine + 5-Phospho-alpha-D-ribose 1-diphosphate (R02142, EC 2.4.2.8). Catalysed by hypoxanthine phosphoribosyltransferase: hpt.
  Xanthosine 5'-phosphate => Xanthosine. Xanthosine 5'-phosphate + H2O <=> Xanthosine + Orthophosphate (R02719, EC 3.1.3.5). Catalysed by 5'-nucleotidase: GP475_08205.
  Xanthosine => Xanthine. Xanthosine + H2O <=> Xanthine + D-Ribose (R02143, EC 3.2.2.1). Catalysed by purine nucleosidase: GP475_01195.
  Xanthosine <=> Xanthine. Xanthosine + Orthophosphate <=> Xanthine + alpha-D-Ribose 1-phosphate (R02297, EC 2.4.2.1). Catalysed by purine-nucleoside phosphorylase: deoD.
  ADP => P1,P4-Bis(5'-adenosyl)tetraphosphate. ADP + ATP <=> Orthophosphate + P1,P4-Bis(5'-adenosyl)tetraphosphate (R00126, EC 2.7.7.53). Catalysed by ATP adenylyltransferase: GP475_06565.
  ATP => 3',5'-Cyclic AMP. ATP <=> 3',5'-Cyclic AMP + Diphosphate (R00089, EC 4.6.1.1). Catalysed by adenylate cyclase: GP475_01575.
  GMP => IMP. IMP + Ammonia + NADP+ <=> GMP + NADPH + H+ (R01134, EC 1.7.1.7). Catalysed by GMP reductase: GP475_04410.
  Guanosine => Guanine. Guanosine + H2O <=> Guanine + D-Ribose (R01677, EC 3.2.2.1). Catalysed by purine nucleosidase: GP475_01195.
  Guanine => GMP. GMP + Diphosphate <=> Guanine + 5-Phospho-alpha-D-ribose 1-diphosphate (R01229, EC 2.4.2.8). Catalysed by hypoxanthine phosphoribosyltransferase: hpt.
  dGTP => dGMP. dGTP + H2O <=> dGMP + Diphosphate (R01855, EC 3.6.1.-). Catalysed by XTP/dITP diphosphohydrolase: rdgB (GP475_09775).
  dGMP <=> Deoxyguanosine. dGMP + H2O <=> Deoxyguanosine + Orthophosphate (R01968, EC 3.1.3.5). Catalysed by 5'-nucleotidase: GP475_08205.
  dGMP <=> dGDP. ATP + dGMP <=> ADP + dGDP (R02090, EC 2.7.4.8). Catalysed by guanylate kinase: GP475_06310.
  N6-Succino-2-amino-2'-deoxyadenylate => dZMP. N6-Succino-2-amino-2'-deoxyadenylate <=> dZMP + Fumarate (R12851, EC 4.3.2.2). Catalysed by adenylosuccinate lyase: GP475_10270.
  dZMP => dZDP. dZMP + ATP <=> dZDP + ADP (R12852, EC 2.7.4.8). Catalysed by guanylate kinase: GP475_06310.
  dZDP => dZTP. dZDP + ATP <=> dZTP + ADP (R12853, EC 2.7.4.6). Catalysed by nucleoside-diphosphate kinase: GP475_09150.
  Deoxyguanosine <=> Guanine. Deoxyguanosine + Orthophosphate <=> Guanine + 2-Deoxy-D-ribose 1-phosphate (R01969, EC 2.4.2.1). Catalysed by purine-nucleoside phosphorylase: deoD.
  dGTP => Deoxyguanosine. dGTP + H2O <=> Deoxyguanosine + Triphosphate (R01856, EC 3.1.5.1). Catalysed by dGTPase: GP475_08260.
  GTP => Guanosine 3'-diphosphate 5'-triphosphate. ATP + GTP <=> AMP + Guanosine 3'-diphosphate 5'-triphosphate (R00429, EC 2.7.6.5). Catalysed by GTP diphosphokinase / guanosine-3',5'-bis(diphosphate) 3'-diphosphatase: GP475_06480.
  Guanosine 3'-diphosphate 5'-triphosphate <=> Guanosine 3',5'-bis(diphosphate). Guanosine 3'-diphosphate 5'-triphosphate + H2O <=> Guanosine 3',5'-bis(diphosphate) + Orthophosphate (R03409, EC 3.6.1.11, 3.6.1.40). Catalysed by exopolyphosphatase / guanosine-5'-triphosphate,3'-diphosphate pyrophosphatase: GP475_01865, GP475_04190.
  Guanosine 3',5'-bis(diphosphate) <=> GDP. Guanosine 3',5'-bis(diphosphate) + H2O <=> GDP + Diphosphate (R00336, EC 3.1.7.2). Catalysed by GTP diphosphokinase / guanosine-3',5'-bis(diphosphate) 3'-diphosphatase: GP475_06480.
  GTP => 3',5'-Cyclic GMP. GTP <=> 3',5'-Cyclic GMP + Diphosphate (R00434, EC 4.6.1.1). Catalysed by adenylate cyclase: GP475_01575.
  IDP <=> ITP. ATP + IDP <=> ADP + ITP (R00722, EC 2.7.4.6). Catalysed by nucleoside-diphosphate kinase: GP475_09150.
  ITP => IMP. ITP + H2O <=> IMP + Diphosphate (R00720, EC 3.6.1.66). Catalysed by XTP/dITP diphosphohydrolase: rdgB.
  alpha-D-Ribose 1-phosphate <=> D-Ribose 5-phosphate (R01057, EC 5.4.2.2). Catalysed by phosphoglucomutase: GP475_09955.
  XTP => Xanthosine 5'-phosphate. XTP + H2O <=> Xanthosine 5'-phosphate + Diphosphate (R02720, EC 3.6.1.66). Catalysed by XTP/dITP diphosphohydrolase: rdgB.
  dIDP <=> dITP. ATP + dIDP <=> ADP + dITP (R03530, EC 2.7.4.6). Catalysed by nucleoside-diphosphate kinase: GP475_09150.
  dITP => 2'-Deoxyinosine 5'-phosphate. dITP + H2O <=> 2'-Deoxyinosine 5'-phosphate + Diphosphate (R03531, EC 3.6.1.66). Catalysed by XTP/dITP diphosphohydrolase: rdgB.
  Adenylyl sulfate => P1,P4-Bis(5'-adenosyl)tetraphosphate. Adenylyl sulfate + ATP <=> Sulfate + P1,P4-Bis(5'-adenosyl)tetraphosphate (R01618, EC 2.7.7.53). Catalysed by ATP adenylyltransferase: GP475_06565.

Modules complete in this genome
  De novo purine biosynthesis, PRPP + glutamine => IMP (M00048)
  Adenine ribonucleotide biosynthesis, IMP => ADP,ATP (M00049)
  Guanine ribonucleotide biosynthesis, IMP => GDP,GTP (M00050)
  Deoxyribonucleotide biosynthesis, ADP/GDP/CDP/UDP => dATP/dGTP/dCTP/dUTP (M00053)
  PRPP biosynthesis, ribose-5P => PRPP (M00005)
